Pentose and glucuronate interconversions - Andreesenella formicacetica
KEGG pathway cfm00040
Organism: Andreesenella formicacetica (Prokaryotes > Bacteria > Clostridia > Andreesenella)
Genes are placed on KEGG's reference pathway by orthology. The organism may not use every step.
Class: Metabolism > Carbohydrate metabolism

[Glucuronate degradation, glucuronate => pyruvate + glyceraldehyde-3P (module M00061, complete in this genome)]
1. D-Glucuronate <=> D-Fructuronate (R01482, EC 5.3.1.12). Catalysed by glucuronate isomerase: BJL90_09260, BJL90_20130.
2. D-Fructuronate <=> D-Mannonate. D-Mannonate + NAD+ <=> D-Fructuronate + NADH + H+ (R02454, EC 1.1.1.57). Catalysed by fructuronate reductase: BJL90_09375, BJL90_20120.
3. D-Mannonate <=> 2-Dehydro-3-deoxy-D-gluconate. D-Mannonate <=> 2-Dehydro-3-deoxy-D-gluconate + H2O (R05606, EC 4.2.1.8). Catalysed by mannonate dehydratase: BJL90_18295, BJL90_09370, BJL90_20125.
4. 2-Dehydro-3-deoxy-D-gluconate <=> 2-Dehydro-3-deoxy-6-phospho-D-gluconate. ATP + 2-Dehydro-3-deoxy-D-gluconate <=> ADP + 2-Dehydro-3-deoxy-6-phospho-D-gluconate (R01541, EC 2.7.1.45). Catalysed by 2-dehydro-3-deoxygluconokinase: BJL90_09235, BJL90_09240.
5. 2-Dehydro-3-deoxy-6-phospho-D-gluconate <=> Pyruvate + D-Glyceraldehyde 3-phosphate. 2-Dehydro-3-deoxy-6-phospho-D-gluconate <=> D-Glyceraldehyde 3-phosphate + Pyruvate (R05605, EC 4.1.2.14). Catalysed by 2-dehydro-3-deoxyphosphogluconate aldolase / (4S)-4-hydroxy-2-oxoglutarate aldolase: BJL90_09230.

[Galacturonate degradation, bacteria, galacturonate => pyruvate + glyceraldehyde-3P (module M00631, complete in this genome)]
1. D-Galacturonate <=> D-Tagaturonate (R01983, EC 5.3.1.12). Catalysed by glucuronate isomerase: BJL90_09260, BJL90_20130.
2. D-Tagaturonate => D-Altronate. D-Altronate + NAD+ <=> D-Tagaturonate + NADH + H+ (R02555, EC 1.1.1.58). Catalysed by tagaturonate reductase: BJL90_09250.
3. D-Altronate => 2-Dehydro-3-deoxy-D-gluconate. D-Altronate <=> 2-Dehydro-3-deoxy-D-gluconate + H2O (R01540, EC 4.2.1.7). Catalysed by altronate hydrolase: BJL90_09255; altronate dehydratase small subunit: BJL90_04655, BJL90_15415, BJL90_19980; altronate dehydratase large subunit: BJL90_04650, BJL90_15410, BJL90_19975.
4. 2-Dehydro-3-deoxy-D-gluconate <=> 2-Dehydro-3-deoxy-6-phospho-D-gluconate. Reaction R01541 (BJL90_09235, BJL90_09240), as in step 4 of module M00061.
5. 2-Dehydro-3-deoxy-6-phospho-D-gluconate <=> Pyruvate + D-Glyceraldehyde 3-phosphate. Reaction R05605 (BJL90_09230), as in step 5 of module M00061.

[Further reactions]
UDP-glucose <=> UDP-glucuronate. UDP-glucose + H2O + 2 NAD+ <=> UDP-glucuronate + 2 NADH + 2 H+ (R00286, EC 1.1.1.22). Catalysed by UDPglucose 6-dehydrogenase: BJL90_06715.
Xylitol <=> D-Xylulose. Xylitol + NAD+ <=> D-Xylulose + NADH + H+ (R01896, EC 1.1.1.14). Catalysed by L-iditol 2-dehydrogenase: BJL90_18520.
D-Xylulose <=> D-Xylulose 5-phosphate. ATP + D-Xylulose <=> ADP + D-Xylulose 5-phosphate (R01639, EC 2.7.1.17). Catalysed by xylulokinase: BJL90_18515.
D-Glucose 1-phosphate => UDP-glucose. UTP + D-Glucose 1-phosphate <=> Diphosphate + UDP-glucose (R00289, EC 2.7.7.9). Catalysed by UTP--glucose-1-phosphate uridylyltransferase: BJL90_06325, BJL90_06725.
2-Dehydro-3-deoxy-D-xylonate <=> Pyruvate. 2-Dehydro-3-deoxy-D-xylonate <=> Pyruvate + Glycolaldehyde (R01782, EC 4.1.2.28). Catalysed by 2-dehydro-3-deoxy-D-pentonate aldolase: BJL90_19970, BJL90_20335.
5-Dehydro-4-deoxy-D-glucuronate <=> (4S)-4,6-Dihydroxy-2,5-dioxohexanoate (R04383, EC 5.3.1.17). Catalysed by 4-deoxy-L-threo-5-hexosulose-uronate ketol-isomerase: BJL90_09325, BJL90_18375.
4-Deoxy-L-threo-hex-4-enopyranuronate <=> 5-Dehydro-4-deoxy-D-glucuronate (R13196, EC 4.2.99.25). Catalysed by unsaturated pyranuronate lyase: BJL90_12510.
2-Dehydro-3-deoxy-D-gluconate <=> (4S)-4,6-Dihydroxy-2,5-dioxohexanoate. 2-Dehydro-3-deoxy-D-gluconate + NAD+ <=> (4S)-4,6-Dihydroxy-2,5-dioxohexanoate + NADH + H+ (R01542, EC 1.1.1.127). Catalysed by 2-dehydro-3-deoxy-D-gluconate 5-dehydrogenase: BJL90_09330, BJL90_18355.
D-Ribulose 5-phosphate <=> D-Xylulose 5-phosphate (R01529, EC 5.1.3.1). Catalysed by ribulose-phosphate 3-epimerase: BJL90_16805.
D-Ribulose <=> D-Ribulose 5-phosphate. ATP + D-Ribulose <=> ADP + D-Ribulose 5-phosphate (R01526, EC 2.7.1.16). Catalysed by ribulokinase: BJL90_07285.
L-Ribulose <=> L-Ribulose 5-phosphate. ATP + L-Ribulose <=> ADP + L-Ribulose 5-phosphate (R02439, EC 2.7.1.16). Catalysed by ribulokinase: BJL90_07285.
L-Ribulose 5-phosphate <=> D-Xylulose 5-phosphate (R05850, EC 5.1.3.4). Catalysed by L-ribulose-5-phosphate 4-epimerase: araD (BJL90_07290).
D-Arabitol <=> D-Xylulose. D-Arabitol + NADP+ <=> D-Xylulose + NADPH + H+ (R07143, EC 1.1.1.287). Catalysed by D-arabinitol dehydrogenase (NADP+): BJL90_00115.
D-Arabitol <=> D-Ribulose. D-Arabitol + NADP+ <=> D-Ribulose + NADPH + H+ (R07144, EC 1.1.1.287). Catalysed by D-arabinitol dehydrogenase (NADP+): BJL90_00115.

[Modules complete in this genome]
Glucuronate degradation, glucuronate => pyruvate + glyceraldehyde-3P (M00061)
Galacturonate degradation, bacteria, galacturonate => pyruvate + glyceraldehyde-3P (M00631)
